MapMan bin: Cytoskeleton organisation > microfilament network > actin polymerisation > Arp2/3 actin polymerization initiation complex > component ArpC3
Species: Trochodendron aralioides
Database: MapMan bin assignment (PLAZA 5.0)
Identifier: 20.2.2.1.5
Parent bin: Cytoskeleton organisation > microfilament network > actin polymerisation > Arp2/3 actin polymerization initiation complex

Genes assigned to this bin (1):
- TAR626G0602
